cis-vaccenate biosynthesis

Organism: Zea mays B73
Source: MaizeGDB_E2P2_B73 E2P2 pathway table (computationally predicted pathway/genome database)

Reaction steps:
1. a palmitoleoyl-[acp] + a malonyl-[acp] + H+ => an (11Z)-3-oxooctadec-11-enoyl-[acp] + CO2 + a soluble [acyl-carrier protein] (EC 2.3.1.179; 2.3.1.179-RXN)
   enzyme: beta-ketoacyl-[acyl-carrier-protein] synthase II, encoded by Zm00001eb109290, Zm00001eb327480, Zm00001eb392890
2. an (11Z)-3-oxooctadec-11-enoyl-[acp] + NADPH + H+ => a (3R,11Z)-3-hydroxyoctadec-11-enoyl-[acp] + NADP+ (EC 1.1.1.100; RXN-9556)
   enzyme: 3-oxoacyl-[acyl-carrier-protein] reductase, encoded by Zm00001eb035040, Zm00001eb086000, Zm00001eb241560, Zm00001eb243890, Zm00001eb378920, Zm00001eb387330, Zm00001eb420880
3. a (3R,11Z)-3-hydroxyoctadec-11-enoyl-[acp] => a (2E,11Z)-octadeca-2,11-dienoyl-[acp] + H2O (EC 4.2.1.59; RXN-9557)
   enzyme: 3-hydroxyacyl-[acyl-carrier-protein] dehydratase, encoded by Zm00001eb170970, Zm00001eb281830, Zm00001eb348600
4. a (2E,11Z)-octadeca-2,11-dienoyl-[acp] + NADH + H+ => a cis-vaccenoyl-[acp] + NAD+ (EC 1.3.1.9; RXN-9558)
   enzyme: enoyl-[acyl-carrier-protein] reductase (NADH), encoded by Zm00001eb026260, Zm00001eb028240, Zm00001eb033580, Zm00001eb051650, Zm00001eb176310, Zm00001eb308620
5. a cis-vaccenoyl-[acp] + H2O => cis-vaccenate + a soluble [acyl-carrier protein] + H+ (EC 3.1.2.14; RXN-9555; location: periplasm (sensu Gram-negative Bacteria), cytosol)
   enzyme: oleoyl-[acyl-carrier-protein] hydrolase, encoded by Zm00001eb023370, Zm00001eb023380, Zm00001eb094620, Zm00001eb102360, Zm00001eb270390, Zm00001eb277000, Zm00001eb301690, Zm00001eb317680, Zm00001eb358530, Zm00001eb377350, Zm00001eb385960, Zm00001eb433280

Genes (31): Zm00001eb109290, Zm00001eb327480, Zm00001eb392890, Zm00001eb035040, Zm00001eb086000, Zm00001eb241560, Zm00001eb243890, Zm00001eb378920, Zm00001eb387330, Zm00001eb420880, Zm00001eb170970, Zm00001eb281830, Zm00001eb348600, Zm00001eb026260, Zm00001eb028240, Zm00001eb033580, Zm00001eb051650, Zm00001eb176310, Zm00001eb308620, Zm00001eb023370, Zm00001eb023380, Zm00001eb094620, Zm00001eb102360, Zm00001eb270390, Zm00001eb277000, Zm00001eb301690, Zm00001eb317680, Zm00001eb358530, Zm00001eb377350, Zm00001eb385960, Zm00001eb433280

Identifier: PWY-5973
Synonyms: cis vaccenic acid acid biosynthesis
Pathway class: Unsaturated Fatty Acid Biosynthesis
Linked pathways: a palmitoleoyl-[acp] -> palmitoleate biosynthesis I (from (5Z)-dodec-5-enoate); a cis-vaccenoyl-[acp] -> CDP-diacylglycerol biosynthesis II
Evidence in the reference record: experimental

Summary (from the reference record of this pathway):
The only unsaturated fatty acids found in Escherichia coli, palmitoleate and cis-vaccenate, comprise about one-half the fatty acid content of the organism. The proportion of unsaturated fatty acids is known to increase in Escherichia coli with lower growth temperature, a phenomenon found in most organisms that provides a mechanism for adjusting the lipid phase transition of the membrane phospholipids to differing temperatures. β-ketoacyl-ACP synthase II is the only enzyme that can catalyze the conversion of palmitoleate to cis-vaccenate, and is believed to play a major role in the thermal regulation of fatty acid composition of the membrane phospholipids of Escherichia coli [PMID 6988423]. β-ketoacyl-ACP synthase II is one of three β-ketoacyl-ACP synthases (KAS) in Escherichia coli: β-ketoacyl-ACP synthase I, β-ketoacyl-ACP synthase II and β-ketoacyl-ACP synthase III, encoded by fabB, fabF and fabH, respectively. It has been shown that β-ketoacyl-ACP synthase II is more active at low temperatures (relative to the overall rate of fatty acid synthesis) than at high temperatures [PMID 7002930]. This relative increase results in the production of cis-vaccenate rather than palmitoleate. Furthermore, because the former (but not the later) can be incorporated into both positions of sn-glycerol 3-phosphate, the synthesis of diunsaturated phospholipids occurs and the thermotrophic phase transition of the membrane phospholipids is lowered [PMID 6988423]. Some plant species such as Asclepias syriaca and Dolichandra unguis-cati (Doxantha unguis-cati L.) produce relatively high levels of palmitoleate and cis-vaccenate in their seed oils. The plastidal synthesis of cis-vaccenate from palmitoleate via KASII is thought to be similar to that of the Escherichia coli pathway (in [PMID 20943853]). KAS II enzymes (EC 2.3.1.179) have been characterized in Brassica napus [PMID 11442062] and Spinacia oleracea [PMID 6756317], and a NADH-dependent enoyl-ACP reductase (EC 1.3.1.9) has been characterized in these and several other plant species [PMID 6756317, 1912503, 7075600, 7125663].
